Pathway: bisoprolol pharmacodynamics pathway
Species: Chinchilla lanigera
Database: Rat Genome Database Pathway Ontology annotations
Description: The pathway of bisoprolol-target interaction and of the biochemical or physiological responses to drug. The drug is a selective antagonist of beta adrenergic type 1 receptor. Genetic variations can cause differences in the response of the organism to the drug.
Identifier: PW:0002158
Parent terms: is a bisoprolol drug pathway
Evidence codes: ISO sequence orthology

Genes annotated directly: ISO from SMPDB (57):
Abcc8, Abcc9, Adrb1, Agtr1, Atp1a1, Atp1a2, Atp1a3, Atp1b1, Atp1b2, Atp1b3, Atp1b4, Atp2a2, Cacna1c, Cacna1g, Cacna1h, Cacna2d2, Cacnb1, Calm1, Chrm2, Dlg1, Fxyd2, Hcn4, Kcna5, Kcnd3, Kcne1,
Kcne2, Kcnh2, Kcnip2, Kcnj11, Kcnj2, Kcnj3, Kcnj4, Kcnj5, Kcnj8, Kcnk1, Kcnq1, Mylk, Plcb1, Pln, Prkaca, Prkar1a, Ryr2, Scn5a, Slc8a1, Snta1, Sntb1, Sntb2, Tnnc1, Tnnc2, Tnni1,
Tnni2, Tnni3, Tnnt1, Tnnt2, Tnnt3, Tpm1, Tpm2
